Organism: Saccharomyces arboricola H-6. Proteins placed by automatic annotation (unreviewed entries).

Sub-pathway: L-leucine from 3-methyl-2-oxobutanoate
Step 2 of 4: 3-isopropylmalate dehydratase (EC 4.2.1.33). Genes: SU7_1184 (J8LNN5)
  (2R,3S)-3-isopropylmalate = (2S)-2-isopropylmalate [RHEA:32287]
Step 3 of 4: 3-isopropylmalate dehydrogenase (EC 1.1.1.85). Genes: SU7_0348 (J8QAC3)
  (2R,3S)-3-isopropylmalate + NAD(+) = 4-methyl-2-oxopentanoate + CO2 + NADH [RHEA:32271]

Pathway: L-leucine biosynthesis (amino-acid biosynthesis) in Saccharomyces arboricola H-6.
